Gallimonas_merdigallinarum_corn_gapFilled_adapted (ParkinsonLab/Chicken_microbiome): glucose and glucose-1-phosphate degradation
Organism: Candidatus Gallimonas merdigallinarum
5 reactions and 1 gene.

reaction | equation | compartment | EC | gene rule | PMID
alpha-D-Glucose 1-phosphate 1,6-phosphomutase | Glucose-1-phosphate <=> D-glucose-6-phosphate | cytosol | 5.4.2.2, 2.7.5.1 | k141_1047_3522_1918 | -
D-Ribose 1,5-phosphomutase | Ribose 1-phosphate <=> ribose-5-phosphate | cytosol | 5.4.2.2, 2.7.5.1 | k141_1047_3522_1918 | -
alpha-D-Hexose 1-phosphate 1,6-phosphomutase | alpha-D-Hexose 1-phosphate <=> alpha-D-Hexose 6-phosphate | cytosol | 5.4.2.2, 2.7.5.1 | k141_1047_3522_1918 | -
alpha-D-glucose 1,6-phosphomutase | Glucose-1-phosphate <=> beta-D-Glucose 6-phosphate | cytosol | 5.4.2.2, 2.7.5.1 | k141_1047_3522_1918 | -
D-Ribose 1,5-phosphomutase | Ribose 1-phosphate <=> alpha-D-Ribose 5-phosphate | cytosol | 5.4.2.2, 2.7.5.1 | k141_1047_3522_1918 | -